Glycogen metabolism

Organism: Gallus gallus
Source: Reactome R-GGA-8982491; GO: glycogen metabolic process (GO:0005977)

Inferred computationally, by protein orthology, from the curated human pathway; names of forms and residue numbers follow that pathway's proteins.

Parent pathway: Carbohydrate metabolism
Contains the pathways:
- Glycogen breakdown (glycogenolysis)
- Glycogen synthesis

Evidence (PubMed): 9806880, 4320262, 183599, 18651836, 22248338, 5264799

Participating genes (sub-pathways included) (14): AGL, AKR1B1, AKR1B10, AKR1E2, GAA, GBE1, GYG1, GYG2, GYS2, LOC418170, PGM1, PPP1R3C, PYGL, UGP2